EMBL GEMs Kushneria marisflavi SW32: Folate biosynthesis
Organism: Kushneria marisflavi SW32
3 reactions and 2 genes.
The model file names no subsystems; reactions are grouped by the subsystem or pathway that their identifiers have in BiGG, VMH, KEGG or MetaCyc, so a group may be only a fragment of its pathway.

- Dihydroneopterin => Glycolaldehyde + 2 Amino 4 hydroxy 6 hydroxymethyl 7 8 dihydropteridine in the cytosol. Dihydroneopterin aldolase, no gene assigned.
- 4-Aminobenzoate + 2 Amino 4 hydroxy 6 hydroxymethyl 7 8 dihydropteridine => Dihydropteroate + H2O in the cytosol. Dihydropteroate synthase, encoded by WP_086900733.1.
- Chorismate + Ammonium => 4-amino-4-deoxychorismate + H2O in the cytosol. PABB (EC 2.6.1.85), encoded by WP_086901287.1.

Genes: WP_086900733.1, WP_086901287.1